Ribosome 50S subunit in Gudongella oleilytica W6

Genome GCF_004101785.1 (Tissierellia); 33 of 33 orthologous groups present.

- RplA, Ribosomal protein L1 (COG0081): EC328_RS08920 (WP_128426466.1, 232 aa)
- RplB, Ribosomal protein L2 (COG0090): EC328_RS08850 (WP_128426455.1, 276 aa)
- RplC, Ribosomal protein L3 (COG0087): EC328_RS08865 (WP_128426458.1, 208 aa)
- RplD, Ribosomal protein L4 (COG0088): EC328_RS08860 (WP_128426457.1, 207 aa)
- RplE, Ribosomal protein L5 (COG0094): EC328_RS08805 (WP_128426446.1, 180 aa)
- RplF, Ribosomal protein L6P/L9E (COG0097): EC328_RS08790 (WP_128426443.1, 179 aa)
- RplI, Ribosomal protein L9 (COG0359): EC328_RS00240 (WP_128424931.1, 148 aa)
- RplJ, Ribosomal protein L10 (COG0244): EC328_RS08915 (WP_128427036.1, 175 aa)
- RplK, Ribosomal protein L11 (COG0080): EC328_RS08925 (WP_128426467.1, 141 aa)
- RplL, Ribosomal protein L7/L12 (COG0222): EC328_RS08910 (WP_128426465.1, 127 aa)
- RplM, Ribosomal protein L13 (COG0102): EC328_RS08695 (WP_128426424.1, 142 aa)
- RplN, Ribosomal protein L14 (COG0093): EC328_RS08815 (WP_128426448.1, 122 aa)
- RplO, Ribosomal protein L15 (COG0200): EC328_RS08770 (WP_128426439.1, 149 aa)
- RplP, Ribosomal protein L16/L10AE (COG0197): EC328_RS08830 (WP_128426451.1, 147 aa)
- RplQ, Ribosomal protein L17 (COG0203): EC328_RS08720 (WP_128426429.1, 113 aa)
- RplR, Ribosomal protein L18 (COG0256): EC328_RS08785 (WP_128426442.1, 120 aa)
- RplS, Ribosomal protein L19 (COG0335): EC328_RS05535 (WP_128425867.1, 115 aa)
- RplT, Ribosomal protein L20 (COG0292): EC328_RS07045 (WP_128426119.1, 116 aa)
- RplU, Ribosomal protein L21 (COG0261): EC328_RS06650 (WP_128426070.1, 103 aa)
- RplV, Ribosomal protein L22 (COG0091): EC328_RS08840 (WP_128426453.1, 111 aa)
- RplW, Ribosomal protein L23 (COG0089): EC328_RS08855 (WP_128426456.1, 97 aa)
- RplX, Ribosomal protein L24 (COG0198): EC328_RS08810 (WP_128426447.1, 104 aa)
- RplY, Ribosomal protein L25 (general stress protein Ctc) (COG1825): EC328_RS01355 (WP_128425134.1, 210 aa)
- RpmA, Ribosomal protein L27 (COG0211): EC328_RS06640 (WP_128426068.1, 96 aa)
- RpmB, Ribosomal protein L28 (COG0227): EC328_RS05420 (WP_128425845.1, 63 aa)
- RpmC, Ribosomal protein L29 (COG0255): EC328_RS08825 (WP_128426450.1, 68 aa)
- RpmD, Ribosomal protein L30/L7E (COG1841): EC328_RS08775 (WP_128426440.1, 58 aa)
- RpmE, Ribosomal protein L31 (COG0254): EC328_RS02120 (WP_128425276.1, 66 aa)
- RpmF, Ribosomal protein L32 (COG0333): EC328_RS05470 (WP_128425855.1, 59 aa)
- RpmG, Ribosomal protein L33 (COG0267): EC328_RS08940 (WP_128426470.1, 49 aa)
- RpmH, Ribosomal protein L34 (COG0230): EC328_RS11435 (WP_128426939.1, 44 aa)
- RpmI, Ribosomal protein L35 (COG0291): EC328_RS07050 (WP_128426120.1, 63 aa)
- RpmJ, Ribosomal protein L36 (COG0257): EC328_RS08745 (WP_128426434.1, 37 aa)
